Protein translocation > chloroplast > inner envelope TIC translocation system > redox regulon complex
Allium sativum, MapMan bin assignment (PLAZA 5.0)

Identifier: 23.1.3.5
Parent bin: Protein translocation > chloroplast > inner envelope TIC translocation system
Child terms with annotated genes: Protein translocation > chloroplast > inner envelope TIC translocation system > redox regulon complex > component Tic32 (2); Protein translocation > chloroplast > inner envelope TIC translocation system > redox regulon complex > component Tic55 (2); Protein translocation > chloroplast > inner envelope TIC translocation system > redox regulon complex > component Tic62 (4)

Protein translocation > chloroplast > inner envelope TIC translocation system > redox regulon complex > component Tic32 (2):
Asa7G04511, Asa5G05987

Protein translocation > chloroplast > inner envelope TIC translocation system > redox regulon complex > component Tic55 (2):
- Asa3G03375
- Asa5G04952

Protein translocation > chloroplast > inner envelope TIC translocation system > redox regulon complex > component Tic62 (4):
Asa7G00626, Asa3G04506, Asa6G06994, Asa8G01444
